A KEGG organism pathway
Organism: Streptomyces armeniacus (Prokaryotes > Bacteria > Actinomycetota > Streptomyces)
Genes are placed on KEGG's reference pathway by orthology. The organism may not use every step.

Reaction sequence 1 (genes listed for only part of it):
Step 1: GTP => Formamidopyrimidine nucleoside triphosphate. GTP + H2O <=> Formamidopyrimidine nucleoside triphosphate (R00428, EC 3.5.4.16). Catalysed by GTP cyclohydrolase IA: folE (DVA86_26780).
Step 2: Formamidopyrimidine nucleoside triphosphate => 2,5-Diaminopyrimidine nucleoside triphosphate. Formamidopyrimidine nucleoside triphosphate + H2O <=> 2,5-Diaminopyrimidine nucleoside triphosphate + Formate (R05046, EC 3.5.4.16). Catalysed by GTP cyclohydrolase IA: folE.
Step 3: 2,5-Diaminopyrimidine nucleoside triphosphate <=> 2,5-Diamino-6-(5'-triphosphoryl-3',4'-trihydroxy-2'-oxopentyl)-amino-4-oxopyrimidine (R05048, EC 3.5.4.16). Catalysed by GTP cyclohydrolase IA: folE.
Step 4: 2,5-Diamino-6-(5'-triphosphoryl-3',4'-trihydroxy-2'-oxopentyl)-amino-4-oxopyrimidine => 7,8-Dihydroneopterin 3'-triphosphate. 7,8-Dihydroneopterin 3'-triphosphate + H2O <=> 2,5-Diamino-6-(5'-triphosphoryl-3',4'-trihydroxy-2'-oxopentyl)-amino-4-oxopyrimidine (R04639, EC 3.5.4.16). Catalysed by GTP cyclohydrolase IA: folE.
Step 5: 7,8-Dihydroneopterin 3'-triphosphate => Dihydroneopterin phosphate. Reaction R04638. No gene is listed for this step.
Step 6: Dihydroneopterin phosphate => 7,8-Dihydroneopterin. Reaction R04621. No gene is listed for this step.
- Alternative to steps 5-6: 7,8-Dihydroneopterin 3'-triphosphate => 7,8-Dihydroneopterin. 7,8-Dihydroneopterin 3'-triphosphate + 3 H2O <=> 7,8-Dihydroneopterin + 3 Orthophosphate (R04620, EC 3.1.3.1). Catalysed by alkaline phosphatase D: DVA86_15045, DVA86_28305, DVA86_29455.
Step 7: 7,8-Dihydroneopterin => 6-(Hydroxymethyl)-7,8-dihydropterin. 7,8-Dihydroneopterin <=> Glycolaldehyde + 6-(Hydroxymethyl)-7,8-dihydropterin (R03504, EC 4.1.2.25). Catalysed by 7,8-dihydroneopterin aldolase/epimerase/oxygenase: folB (DVA86_26830).
Step 8: 6-(Hydroxymethyl)-7,8-dihydropterin => 6-Hydroxymethyl-7,8-dihydropterin diphosphate. ATP + 6-(Hydroxymethyl)-7,8-dihydropterin <=> AMP + 6-Hydroxymethyl-7,8-dihydropterin diphosphate (R03503, EC 2.7.6.3). Catalysed by 2-amino-4-hydroxy-6-hydroxymethyldihydropteridine diphosphokinase: folK (DVA86_26835).
Step 9: From the product of step 7: 6-(Hydroxymethyl)-7,8-dihydropterin => Dihydropteroate. 6-(Hydroxymethyl)-7,8-dihydropterin + 4-Aminobenzoate <=> Dihydropteroate + H2O (R03066, EC 2.5.1.15). Catalysed by dihydropteroate synthase: folP (DVA86_26825), folP (DVA86_29935).
Step 10: From the product of step 8: 6-Hydroxymethyl-7,8-dihydropterin diphosphate => Dihydropteroate. 6-Hydroxymethyl-7,8-dihydropterin diphosphate + 4-Aminobenzoate <=> Diphosphate + Dihydropteroate (R03067, EC 2.5.1.15). Catalysed by dihydropteroate synthase: folP.
Step 11: Dihydropteroate => Dihydrofolate. ATP + Dihydropteroate + L-Glutamate <=> ADP + Orthophosphate + Dihydrofolate (R02237, EC 6.3.2.12, 6.3.2.17). Catalysed by dihydrofolate synthase / folylpolyglutamate synthase: DVA86_17445.
Step 12: Dihydrofolate <=> Tetrahydrofolate. Reaction R00936 or R00939. No gene is listed for this step.

Reaction sequence 2 (genes listed for only part of it):
Step 1: GTP => (8S)-3',8-Cyclo-7,8-dihydroguanosine 5'-triphosphate. GTP + S-Adenosyl-L-methionine + Reduced acceptor <=> (8S)-3',8-Cyclo-7,8-dihydroguanosine 5'-triphosphate + 5'-Deoxyadenosine + L-Methionine + Acceptor (R09394, EC 4.1.99.22). Catalysed by GTP 3',8-cyclase: DVA86_17745.
Step 2: (8S)-3',8-Cyclo-7,8-dihydroguanosine 5'-triphosphate => Precursor Z. (8S)-3',8-Cyclo-7,8-dihydroguanosine 5'-triphosphate + H2O <=> Precursor Z + Diphosphate (R11372, EC 4.6.1.17). Catalysed by cyclic pyranopterin monophosphate synthase: moaC (DVA86_23725).
Step 3: Precursor Z => Molybdopterin. Precursor Z + 2 Thiocarboxy-[sulfur-carrier protein] <=> Molybdopterin + 2 Sulfur-carrier protein (R09395, EC 2.8.1.12). Catalysed by molybdopterin synthase catalytic subunit: DVA86_01590.
Step 4: Molybdopterin => Adenylated molybdopterin. Reaction R09726. No gene is listed for this step.
Step 5: Adenylated molybdopterin => Molybdoenzyme molybdenum cofactor. Adenylated molybdopterin + Molybdate <=> Molybdoenzyme molybdenum cofactor + AMP + H2O (R09735, EC 2.10.1.1). Catalysed by molybdopterin molybdotransferase: DVA86_02590, DVA86_23730.

Further reactions:
- GTP => 2,5-Diamino-6-(5-phospho-D-ribosylamino)pyrimidin-4(3H)-one. GTP + 4 H2O <=> Formate + 2,5-Diamino-6-(5-phospho-D-ribosylamino)pyrimidin-4(3H)-one + 2 Orthophosphate (R00425, EC 3.5.4.25). Catalysed by 3,4-dihydroxy 2-butanone 4-phosphate synthase / GTP cyclohydrolase II: DVA86_12395.
- 7,8-Dihydroneopterin => 7,8-Dihydroxanthopterin. 7,8-Dihydroneopterin + Oxygen <=> 7,8-Dihydroxanthopterin + Formate + Glycolaldehyde (R11037, EC 1.13.11.81). Catalysed by 7,8-dihydroneopterin aldolase/epimerase/oxygenase: folB.
- 7,8-Dihydroneopterin <=> 7,8-Dihydromonapterin (R11073, EC 5.1.99.8). Catalysed by 7,8-dihydroneopterin aldolase/epimerase/oxygenase: folB.
- Tetrahydrofolate <=> THF-L-glutamate. ATP + Tetrahydrofolate + L-Glutamate <=> ADP + Orthophosphate + THF-L-glutamate (R00942, EC 6.3.2.17). Catalysed by dihydrofolate synthase / folylpolyglutamate synthase: DVA86_17445.
- 4a-Hydroxytetrahydrobiopterin => Dihydrobiopterin. 4a-Hydroxytetrahydrobiopterin <=> Dihydrobiopterin + H2O (R04734, EC 4.2.1.96). Catalysed by 4a-hydroxytetrahydrobiopterin dehydratase: DVA86_00905, DVA86_32835.
- Chorismate => 4-Amino-4-deoxychorismate. Chorismate + L-Glutamine <=> 4-Amino-4-deoxychorismate + L-Glutamate (R01716, EC 2.6.1.85). Catalysed by para-aminobenzoate synthetase component II: DVA86_13240; para-aminobenzoate synthetase component I: DVA86_06475; para-aminobenzoate synthetase: pabB (DVA86_14770).
- THF-polyglutamate <=> THF-polyglutamate. ATP + THF-polyglutamate(n) + L-Glutamate <=> ADP + Orthophosphate + THF-polyglutamate(n+1) (R04241, EC 6.3.2.17). Catalysed by dihydrofolate synthase / folylpolyglutamate synthase: DVA86_17445.

Other genes on the map:
- [EC:3.1.3.1]

The pathway described above: Folate biosynthesis - Streptomyces armeniacus
KEGG pathway sarm00790
Class: Metabolism > Metabolism of cofactors and vitamins
